Agmatine biosynthesis in Lysobacter concretionis Ko07 = DSM 16239

Class: Amine and polyamine biosynthesis. Proteins placed by automatic annotation (unreviewed entries).

Sub-pathway: agmatine from L-arginine
Step 1 of 1: arginine decarboxylase (EC 4.1.1.19). Genes: speA (N792_10915, A0A0A0EMA0)
  L-arginine + H(+) = agmatine + CO2 [RHEA:17641]
